Inorganic Ion Transport and Metabolism in Haloglycomyces albus DSM 45210
Subsystem of EMBL GEMs Haloglycomyces albus DSM 45210, a genome-scale metabolic model of Haloglycomyces albus DSM 45210. It holds 24 reactions and 14 genes.
The model file names no subsystems; reactions are grouped by the subsystem or pathway that their identifiers have in BiGG, VMH, KEGG or MetaCyc, so a group may be only a fragment of its pathway.

1. Calcium / sodium antiporter (1:1)
   Calcium [cytosol] + Sodium [periplasm] <-> Sodium [cytosol] + Calcium [periplasm]

2. Fe-enterobactin transport via ABC system (periplasm), EC 3.6.3.34
   ATP [cytosol] + H2O [cytosol] + Fe-enterobactin [periplasm] -> ADP [cytosol] + Fe-enterobactin [cytosol] + H+ [cytosol] + Phosphate [cytosol]

3. Fe-enterobactin reduction (Fe(III)-unloading)
   2 Fe-enterobactin + Reduced FMN -> 2 Enterochelin + 2 Fe2+ + FMN + 2 H+  (cytosol)

4. Enterochelin transport (secretion periplasm)
   Enterochelin [periplasm] + H+ [periplasm] -> H+ [cytosol] + Enterochelin [extracellular space]
   Genes: WP_029767226.1

5. Magnesium (Mg+2) transport in/out via proton antiport (periplasm)
   2 H+ [cytosol] + Magnesium [periplasm] <-> Magnesium [cytosol] + 2 H+ [periplasm]

6. Magnesium (Mg+2) ABC transporter (ubtake, periplasm), EC 3.6.3.2
   ATP [cytosol] + H2O [cytosol] + Magnesium [periplasm] -> ADP [cytosol] + H+ [cytosol] + Magnesium [cytosol] + Phosphate [cytosol]
   Genes: WP_025274289.1

7. Manganese (Mn+2) transport out via proton antiport (periplasm)
   Mn2+ [cytosol] + H+ [periplasm] -> H+ [cytosol] + Mn2+ [periplasm]
   Genes: WP_025272439.1

8. Sodium proton antiporter (H:NA is 2) (periplasm)
   Sodium [cytosol] + 2 H+ [periplasm] -> 2 H+ [cytosol] + Sodium [periplasm]
   Genes: WP_025272727.1 or WP_051462826.1

9. Sodium transport out via proton antiport (cytoplasm to periplasm)
   Sodium [cytosol] + H+ [periplasm] -> H+ [cytosol] + Sodium [periplasm]
   Genes: WP_025274329.1 or WP_025274338.1

10. Ammonia reversible transport (periplasm)
   Ammonium [periplasm] <-> Ammonium [cytosol]
   Genes: none (spontaneous)

11. Phosphate reversible transport via symport (periplasm)
   H+ [periplasm] + Phosphate [periplasm] <-> H+ [cytosol] + Phosphate [cytosol]
   Genes: WP_025273194.1

12. Salmochelin S4 Fe III transport via ABC system periplasm
   ATP [cytosol] + H2O [cytosol] + Salmochelin-S4-Fe-III [periplasm] -> ADP [cytosol] + H+ [cytosol] + Phosphate [cytosol] + Salmochelin-S4-Fe-III [cytosol]

13. Salmochelin S4 Fe III reduction Fe III unloading
   Reduced FMN + 2 Salmochelin-S4-Fe-III -> 2 Fe2+ + FMN + 2 H+ + 2 Salmochelin-S4  (cytosol)

14. Salmochelin S4 transport secretion periplasm
   H+ [periplasm] + Salmochelin-S4 [periplasm] -> H+ [cytosol] + Salmochelin-S4 [extracellular space]

15. Cobalt (Co+2) transport out via proton antiport (periplasm)
   Co2+ [cytosol] + H+ [periplasm] -> H+ [cytosol] + Co2+ [periplasm]
   Genes: WP_025272439.1

16. Cobalt transport in via permease (no H+)
   Co2+ [periplasm] -> Co2+ [cytosol]

17. Potassium transport in via proton symport (periplasm)
   H+ [periplasm] + Potassium [periplasm] -> H+ [cytosol] + Potassium [cytosol]
   Genes: WP_025272792.1 or WP_035534263.1

18. Potassium transport out via proton antiport (periplasm)
   Potassium [cytosol] + H+ [periplasm] -> H+ [cytosol] + Potassium [periplasm]
   Genes: WP_025272792.1 or WP_025274338.1

19. Nickle (Ni+2) transport out via proton antiport (periplasm)
   Nickel [cytosol] + H+ [periplasm] -> H+ [cytosol] + Nickel [periplasm]
   Genes: WP_025272439.1

20. Nickel transport via ABC system (uptake, periplasm), EC 3.6.3.24
   ATP [cytosol] + H2O [cytosol] + Nickel [periplasm] -> ADP [cytosol] + H+ [cytosol] + Nickel [cytosol] + Phosphate [cytosol]
   Genes: WP_025273608.1 and WP_025273610.1 and WP_025273611.1

21. Nitrite transport in via proton symport, reversible (periplasm)
   H+ [periplasm] + Nitrite [periplasm] <-> H+ [cytosol] + Nitrite [cytosol]
   Genes: WP_025274403.1

22. Nitrate transport in via nitrite antiport (periplasm)
   Nitrite [cytosol] + Nitrate [periplasm] -> Nitrate [cytosol] + Nitrite [periplasm]
   Genes: WP_025274403.1

23. Zinc (Zn+2) transport out via proton antiport (periplasm)
   Zinc [cytosol] + H+ [periplasm] -> H+ [cytosol] + Zinc [periplasm]
   Genes: WP_025272439.1

24. Zinc transport in via permease (no H+)
   Zinc [periplasm] -> Zinc [cytosol]

Genes: WP_025272439.1, WP_029767226.1, WP_025272792.1, WP_035534263.1, WP_025274338.1, WP_025274289.1, WP_025272727.1, WP_051462826.1, WP_025274329.1, WP_025273608.1, WP_025273610.1, WP_025273611.1, WP_025274403.1, WP_025273194.1